Pyrimidine metabolism in Terribacillus aidingensis MP602
Subsystem of EMBL GEMs Terribacillus aidingensis MP602, a genome-scale metabolic model of Terribacillus aidingensis MP602. It holds 4 reactions and 4 genes.
The model file names no subsystems; reactions are grouped by the subsystem or pathway that their identifiers have in BiGG, VMH, KEGG or MetaCyc, so a group may be only a fragment of its pathway.

- DCMP + H+ + H2O <=> DUMP + Ammonium in the cytosol. DCMP deaminase (EC 3.5.4.12), encoded by WP_038561480.1.
- Cytosine + Alpha-D-Ribose 1-phosphate => Cytidine + Phosphate in the cytosol. Pyrimidine-nucleoside phosphorylase (cytosine) (EC 2.4.2.2), encoded by WP_038561051.1.
- Cytidine + ITP => CMP + H+ + IDP in the cytosol. ITP:cytidine 5'-phosphotransferase (EC 2.7.1.48), encoded by WP_038561536.1.
- ITP + Uridine => H+ + IDP + UMP in the cytosol. Uridine kinase (ITP:Uridine) (EC 2.7.1.48), encoded by WP_038557546.1 or WP_038561536.1.

Genes: WP_038561480.1, WP_038561536.1, WP_038561051.1, WP_038557546.1